One subsystem of AGORA2 Roseomonas cervicalis ATCC 49957, a genome-scale metabolic model of Roseomonas cervicalis ATCC 49957, version 2.01: 8 reactions and 9 genes.

reaction | equation | compartment | EC | gene rule | PMID
Glutamine-Fructose-6-Phosphate Transaminase | D-Fructose 6-phosphate + L-glutamine → D-Glucosamine 6-phosphate + L-glutamate | cytosol | 2.6.1.16 | HMPREF0731_RS11125 | -
UDP-N-Acetylglucosamine Diphosphorylase | N-Acetyl-D-glucosamine 1-phosphate + proton + UTP → Diphosphate + UDP-N-acetyl-alpha-D-glucosamine(2-) | cytosol | 2.7.7.23 | HMPREF0731_RS11120 and HMPREF0731_RS11120 | -
UDP-N-acetylglucosamine 2-epimerase | UDP-N-acetyl-alpha-D-glucosamine(2-) ⇌ UDP-N-acetyl-D-mannosamine | cytosol | 5.1.3.14 | HMPREF0731_RS22335 | -
beta-1,4-N-acetylmannosaminyltransferase | UDP-N-acetyl-D-mannosamine + Undecaprenyl diphospho N-acetyl-glucosamine ⇌ N-Acetyl-beta-D-mannosaminyl-1,4-N-acetyl-D- glucosaminyldiphosphoundecaprenol + proton + UDP | cytosol | 2.4.1.187 | HMPREF0731_RS21515 | -
UDP-N-acetyl-D-glucosamine 2-epimerase (Hydrolysis) | Water + UDP-N-acetyl-alpha-D-glucosamine(2-) ⇌ N-acetyl-D-mannosamine + proton + UDP | cytosol | 3.2.1.183, 5.1.3.14, 5.1.3.7 | HMPREF0731_RS22335 | -
UDP-N-Acetylglucosamine 4-Epimerase | UDP-N-acetyl-alpha-D-glucosamine(2-) ⇌ UDP-N-acetyl-D-galactosamine(2-) | cytosol | 5.1.3.7 | HMPREF0731_RS03895 or HMPREF0731_RS14590 or HMPREF0731_RS07625 | -
UDP-N-acetylglucosamine acyltransferase | (R)-3-Hydroxytetradecanoyl-[acyl-carrier protein] + UDP-N-acetyl-alpha-D-glucosamine(2-) ⇌ acyl carrier protein + UDP-3-O-(3-hydroxytetradecanoyl)-N-acetylglucosamine | cytosol | 2.3.1.129 | HMPREF0731_RS04075 | -
UDP-N-acetylglucosamine 1-carboxyvinyltransferase (EC 2.5.1.7) | Phosphoenolpyruvate + UDP-N-acetyl-alpha-D-glucosamine(2-) ⇌ hydrogenphosphate + UDP-N-acetyl-3-O-(1-carboxyvinyl)-D-glucosamine | cytosol | 2.5.1.7 | HMPREF0731_RS09935 | -

Subsystem: Aminosugar metabolism